UMP biosynthesis via salvage pathway in Kribbella steppae

Class: Pyrimidine metabolism. Proteins placed by automatic annotation (unreviewed entries).

Sub-pathway: UMP from uracil
Step 1 of 1: uracil phosphoribosyltransferase (EC 2.4.2.9). Genes: upp (EV652_114177, A0A4R2H2H2)
  UMP + diphosphate = 5-phospho-alpha-D-ribose 1-diphosphate + uracil [RHEA:13017]
